# Glycolysis / Gluconeogenesis - Piscibacter tructae 9N8
KEGG pathway ptra00010
Organism: Piscibacter tructae 9N8
Genes are placed on KEGG's reference pathway by orthology. The organism may not use every step.
Only part of this genome's gene assignments is listed here.
Class: Metabolism > Carbohydrate metabolism

Glycolysis is the process of converting glucose into pyruvate and generating small amounts of ATP (energy) and NADH (reducing power). It is a central pathway that produces important precursor metabolites: six-carbon compounds of glucose-6P and fructose-6P and three-carbon compounds of glycerone-P, glyceraldehyde-3P, glycerate-3P, phosphoenolpyruvate, and pyruvate. Acetyl-CoA, another important precursor metabolite, is produced by oxidative decarboxylation of pyruvate. When the enzyme genes of this pathway are examined in completely sequenced genomes, the reaction steps of three-carbon compounds from glycerone-P to pyruvate form a conserved core module, which is found in almost all organisms and which sometimes contains operon structures in bacterial genomes. Gluconeogenesis is a synthesis pathway of glucose from noncarbohydrate precursors. It is essentially a reversal of glycolysis with minor variations of alternative paths.

Reactions
- D-Glyceraldehyde 3-phosphate <=> 3-Phospho-D-glyceroyl phosphate. D-Glyceraldehyde 3-phosphate + Orthophosphate + NAD+ <=> 3-Phospho-D-glyceroyl phosphate + NADH + H+ (R01061, EC 1.2.1.12). Catalysed by glyceraldehyde 3-phosphate dehydrogenase (phosphorylating): gap (F9N8_22270).
- Phosphoenolpyruvate => Pyruvate. ATP + Pyruvate <=> ADP + Phosphoenolpyruvate (R00200, EC 2.7.1.40). Catalysed by pyruvate kinase: pykF (F9N8_00210).
- D-Glucose 1-phosphate <=> alpha-D-Glucose 6-phosphate (R00959, EC 5.4.2.2). Catalysed by phosphoglucomutase: F9N8_00740.
- D-Glucose => alpha-D-Glucose 6-phosphate. Protein N(pi)-phospho-L-histidine + D-Glucose <=> Protein histidine + alpha-D-Glucose 6-phosphate (R02738, EC 2.7.1.199). Catalysed by glucose PTS system EIICBA or EIICB component: F9N8_16370.
